L-histidine biosynthesis in Thermomonospora cellulosilytica

Class: Amino-acid biosynthesis. Proteins placed by automatic annotation (unreviewed entries).

Sub-pathway: L-histidine from 5-phospho-alpha-D-ribose 1-diphosphate
Step 1 of 9: ATP phosphoribosyltransferase (EC 2.4.2.17). Genes: hisG (HNR21_005465, A0A7W3RAN0)
  1-(5-phospho-beta-D-ribosyl)-ATP + diphosphate = 5-phospho-alpha-D-ribose 1-diphosphate + ATP [RHEA:18473]
Step 3 of 9: phosphoribosyl-AMP cyclohydrolase (EC 3.5.4.19); phosphoribosyl-ATP diphosphatase (EC 3.6.1.31). Genes: hisI (HNR21_005333, A0A7W3RB34)
  1-(5-phospho-beta-D-ribosyl)-5'-AMP + H2O = 1-(5-phospho-beta-D-ribosyl)-5-[(5-phospho-beta-D-ribosylamino)methylideneamino]imidazole-4-carboxamide [RHEA:20049]
  1-(5-phospho-beta-D-ribosyl)-ATP + H2O = 1-(5-phospho-beta-D-ribosyl)-5'-AMP + diphosphate + H(+) [RHEA:22828]
Step 4 of 9: 1-(5-phosphoribosyl)-5-[(5-phosphoribosylamino)methylideneamino]imidazole-4-carboxamide isomerase (EC 5.3.1.16). Genes: hisA (HNR21_005346, A0A7W3RB81)
  1-(5-phospho-beta-D-ribosyl)-5-[(5-phospho-beta-D-ribosylamino)methylideneamino]imidazole-4-carboxamide = 5-[(5-phospho-1-deoxy-D-ribulos-1-ylimino)methylamino]-1-(5-phospho-beta-D-ribosyl)imidazole-4-carboxamide [RHEA:15469]
Step 5 of 9: imidazole glycerol-phosphate synthase (EC 4.3.2.10). Genes: hisF (HNR21_005344, A0A7W3N2U1)
  5-[(5-phospho-1-deoxy-D-ribulos-1-ylimino)methylamino]-1-(5-phospho-beta-D-ribosyl)imidazole-4-carboxamide + L-glutamine = D-erythro-1-(imidazol-4-yl)glycerol 3-phosphate + 5-amino-1-(5-phospho-beta-D-ribosyl)imidazole-4-carboxamide + L-glutamate + H(+) [RHEA:24793]
Step 5 of 9: imidazole glycerol-phosphate synthase (EC 4.3.2.10); glutaminase (EC 3.5.1.2). Genes: hisH (HNR21_005347, A0A7W3RBQ2)
  5-[(5-phospho-1-deoxy-D-ribulos-1-ylimino)methylamino]-1-(5-phospho-beta-D-ribosyl)imidazole-4-carboxamide + L-glutamine = D-erythro-1-(imidazol-4-yl)glycerol 3-phosphate + 5-amino-1-(5-phospho-beta-D-ribosyl)imidazole-4-carboxamide + L-glutamate + H(+) [RHEA:24793]
  L-glutamine + H2O = L-glutamate + NH4(+) [RHEA:15889]
Step 6 of 9: imidazoleglycerol-phosphate dehydratase (EC 4.2.1.19). Genes: hisB (HNR21_005349, A0A7W3RB14)
  D-erythro-1-(imidazol-4-yl)glycerol 3-phosphate = 3-(imidazol-4-yl)-2-oxopropyl phosphate + H2O [RHEA:11040]
Step 7 of 9: histidinol-phosphate transaminase (EC 2.6.1.9). Genes: hisC (HNR21_005350, A0A7W3N2W4)
  L-histidinol phosphate + 2-oxoglutarate = 3-(imidazol-4-yl)-2-oxopropyl phosphate + L-glutamate [RHEA:23744]
Step 8 of 9: histidinol-phosphatase (EC 3.1.3.15). Genes: HNR21_006381 (A0A7W3RC58)
  L-histidinol phosphate + H2O = L-histidinol + phosphate [RHEA:14465]
Step 9 of 9: histidinol dehydrogenase (EC 1.1.1.23). Genes: hisD (HNR21_005351, A0A7W3N2V3)
  L-histidinol + 2 NAD(+) + H2O = L-histidine + 2 NADH + 3 H(+) [RHEA:20641]
